DTDP-L-rhamnose biosynthesis in Photobacterium aquimaris

Class: Carbohydrate biosynthesis. Proteins placed by automatic annotation (unreviewed entries).

Member: dTDP-4-dehydrorhamnose 3,5-epimerase (EC 5.1.3.13). Genes: rfbC (PAQU9191_02240, A0A1Y6KXW3)
  dTDP-4-dehydro-6-deoxy-alpha-D-glucose = dTDP-4-dehydro-beta-L-rhamnose [RHEA:16969]
Member: dTDP-4-dehydrorhamnose reductase (EC 1.1.1.133). Genes: rmlD (PAQU9191_02241, A0A1Y6KXV3)
  dTDP-beta-L-rhamnose + NADP(+) = dTDP-4-dehydro-beta-L-rhamnose + NADPH + H(+) [RHEA:21796]
